Organism: Juglans regia
Source: PlantRegMap (part 2 of 2)
Method: promoter scan with the factor's binding motif, no further support

Genes with the motif in their promoter, continued:
WALNUT_00022253, WALNUT_00026572, WALNUT_00026213, WALNUT_00001170, WALNUT_00013031, WALNUT_00003265, WALNUT_00030885, WALNUT_00005207, WALNUT_00010905, WALNUT_00030607, WALNUT_00017346, WALNUT_00029789, WALNUT_00031033, WALNUT_00025870, WALNUT_00000072, WALNUT_00021891, WALNUT_00016799, WALNUT_00026540, WALNUT_00000887, WALNUT_00013111, WALNUT_00029575, WALNUT_00000183, WALNUT_00002796, WALNUT_00007968, WALNUT_00006913,
WALNUT_00024131, WALNUT_00027262, WALNUT_00005037, WALNUT_00030216, WALNUT_00031966, WALNUT_00002926, WALNUT_00003673, WALNUT_00029677, WALNUT_00024968, WALNUT_00028552, WALNUT_00017075, WALNUT_00007315, WALNUT_00012594, WALNUT_00006946, WALNUT_00013721, WALNUT_00027955, WALNUT_00025127, WALNUT_00019867, WALNUT_00013831, WALNUT_00017687, WALNUT_00006655, WALNUT_00018841, WALNUT_00004672, WALNUT_00011486, WALNUT_00013442,
WALNUT_00020019, WALNUT_00010682, WALNUT_00026711, WALNUT_00014474, WALNUT_00007743, WALNUT_00025626, WALNUT_00023270, WALNUT_00005558, WALNUT_00009915, WALNUT_00020576, WALNUT_00006109, WALNUT_00023650, WALNUT_00003555, WALNUT_00012193, WALNUT_00028185, WALNUT_00019480, WALNUT_00021199, WALNUT_00022345, WALNUT_00022603, WALNUT_00031144, WALNUT_00005068, WALNUT_00027454, WALNUT_00010947, WALNUT_00013524, WALNUT_00022928,
WALNUT_00002429, WALNUT_00013068, WALNUT_00027143, WALNUT_00024526, WALNUT_00029782, WALNUT_00016135, WALNUT_00006393, WALNUT_00014281, WALNUT_00015326, WALNUT_00025253, WALNUT_00025967, WALNUT_00005137, WALNUT_00027654, WALNUT_00005190, WALNUT_00020663, WALNUT_00013501, WALNUT_00010764, WALNUT_00023235, WALNUT_00017066, WALNUT_00024618, WALNUT_00017766, WALNUT_00014325, WALNUT_00032083, WALNUT_00022693, WALNUT_00019119,
WALNUT_00031039, WALNUT_00005575, WALNUT_00003268, WALNUT_00010232, WALNUT_00008718, WALNUT_00027777, WALNUT_00012964, WALNUT_00024926, WALNUT_00020564, WALNUT_00017320, WALNUT_00024798, WALNUT_00025821, WALNUT_00030319, WALNUT_00010896, WALNUT_00028184, WALNUT_00020506, WALNUT_00027401, WALNUT_00007390, WALNUT_00017151, WALNUT_00022157, WALNUT_00018335, WALNUT_00003570, WALNUT_00030578, WALNUT_00011317, WALNUT_00024925,
WALNUT_00007443, WALNUT_00028215, WALNUT_00025768, WALNUT_00006449, WALNUT_00010770, WALNUT_00010755, WALNUT_00010144, WALNUT_00009093, WALNUT_00021930, WALNUT_00009893, WALNUT_00004363, WALNUT_00015782, WALNUT_00011934, WALNUT_00030060, WALNUT_00010157, WALNUT_00004789, WALNUT_00001789, WALNUT_00031506, WALNUT_00015354, WALNUT_00003224, WALNUT_00004999, WALNUT_00011834, WALNUT_00012556, WALNUT_00010030, WALNUT_00006409,
WALNUT_00004114, WALNUT_00026409, WALNUT_00024754, WALNUT_00023395, WALNUT_00028880, WALNUT_00019481, WALNUT_00030774, WALNUT_00010484, WALNUT_00019827, WALNUT_00021168, WALNUT_00030491, WALNUT_00001087, WALNUT_00026120, WALNUT_00029639, WALNUT_00019992, WALNUT_00015019, WALNUT_00031473, WALNUT_00014853, WALNUT_00019007, WALNUT_00031139, WALNUT_00014465, WALNUT_00018578, WALNUT_00030549, WALNUT_00020875, WALNUT_00004560,
WALNUT_00010685, WALNUT_00001509, WALNUT_00005024, WALNUT_00014843, WALNUT_00012663, WALNUT_00030917, WALNUT_00026259, WALNUT_00004361, WALNUT_00000945, WALNUT_00027038, WALNUT_00000874, WALNUT_00014533, WALNUT_00030042, WALNUT_00009930, WALNUT_00000529, WALNUT_00026042, WALNUT_00025546, WALNUT_00023826, WALNUT_00016886, WALNUT_00017411, WALNUT_00021353, WALNUT_00006844, WALNUT_00007882, WALNUT_00013992, WALNUT_00003623,
WALNUT_00022322, WALNUT_00009469, WALNUT_00018161, WALNUT_00019840, WALNUT_00010444, WALNUT_00019219, WALNUT_00017464, WALNUT_00012089, WALNUT_00013560, WALNUT_00028735, WALNUT_00025823, WALNUT_00031445, WALNUT_00015746, WALNUT_00005792, WALNUT_00018163, WALNUT_00013129, WALNUT_00001226, WALNUT_00019183, WALNUT_00019629, WALNUT_00013437, WALNUT_00019836, WALNUT_00008294, WALNUT_00028957, WALNUT_00012605, WALNUT_00009241,
WALNUT_00002111, WALNUT_00017593, WALNUT_00003047, WALNUT_00002943, WALNUT_00008381, WALNUT_00008153, WALNUT_00007969, WALNUT_00026018, WALNUT_00013951, WALNUT_00008932, WALNUT_00014664, WALNUT_00022035, WALNUT_00003429, WALNUT_00001516, WALNUT_00006956, WALNUT_00007225, WALNUT_00007349, WALNUT_00015386, WALNUT_00004538, WALNUT_00016700, WALNUT_00018615, WALNUT_00030114, WALNUT_00012456, WALNUT_00002173, WALNUT_00029791,
WALNUT_00028196, WALNUT_00011733, WALNUT_00006562, WALNUT_00003700, WALNUT_00021506, WALNUT_00012649, WALNUT_00019622, WALNUT_00002134, WALNUT_00022298, WALNUT_00004134, WALNUT_00011296, WALNUT_00029096, WALNUT_00001946, WALNUT_00002017, WALNUT_00029694, WALNUT_00026049, WALNUT_00011664, WALNUT_00004040, WALNUT_00006074, WALNUT_00015636, WALNUT_00013024, WALNUT_00006317, WALNUT_00002915, WALNUT_00014644, WALNUT_00031661,
WALNUT_00003059, WALNUT_00018222, WALNUT_00022844, WALNUT_00011515, WALNUT_00020300, WALNUT_00000782, WALNUT_00002168, WALNUT_00029082, WALNUT_00011650, WALNUT_00000881, WALNUT_00008773, WALNUT_00024629, WALNUT_00026716, WALNUT_00021530, WALNUT_00004112, WALNUT_00006102, WALNUT_00010958, WALNUT_00012527, WALNUT_00000953, WALNUT_00014213, WALNUT_00010932, WALNUT_00025217, WALNUT_00003356, WALNUT_00004695, WALNUT_00000878,
WALNUT_00024718, WALNUT_00008763, WALNUT_00018166, WALNUT_00006302, WALNUT_00020173, WALNUT_00010428, WALNUT_00000492, WALNUT_00031444, WALNUT_00018540, WALNUT_00024760, WALNUT_00028984, WALNUT_00028978, WALNUT_00008082, WALNUT_00003945, WALNUT_00020404, WALNUT_00022476, WALNUT_00008554, WALNUT_00004098, WALNUT_00025150, WALNUT_00016294, WALNUT_00016812, WALNUT_00012771, WALNUT_00003139, WALNUT_00004965, WALNUT_00014374,
WALNUT_00027977, WALNUT_00019413, WALNUT_00019769, WALNUT_00019825, WALNUT_00004651, WALNUT_00000275, WALNUT_00028492, WALNUT_00023952, WALNUT_00009700, WALNUT_00013873, WALNUT_00028737, WALNUT_00003993, WALNUT_00009164, WALNUT_00012105, WALNUT_00017234, WALNUT_00010003, WALNUT_00014784, WALNUT_00009246, WALNUT_00020179, WALNUT_00008632, WALNUT_00009327, WALNUT_00020836, WALNUT_00009886, WALNUT_00018917, WALNUT_00006046,
WALNUT_00013293, WALNUT_00028534, WALNUT_00030260, WALNUT_00002541, WALNUT_00012368, WALNUT_00023555, WALNUT_00004343, WALNUT_00009659, WALNUT_00010323, WALNUT_00009601, WALNUT_00028647, WALNUT_00006617, WALNUT_00008901, WALNUT_00030437, WALNUT_00012755, WALNUT_00008473, WALNUT_00027066, WALNUT_00019453, WALNUT_00009899, WALNUT_00025363, WALNUT_00004480, WALNUT_00016911, WALNUT_00015259, WALNUT_00029693, WALNUT_00009952,
WALNUT_00022702, WALNUT_00007337, WALNUT_00003197, WALNUT_00008956, WALNUT_00003859, WALNUT_00025610, WALNUT_00011700, WALNUT_00012967, WALNUT_00018735, WALNUT_00018652, WALNUT_00027618, WALNUT_00027480, WALNUT_00010079, WALNUT_00021290, WALNUT_00024278, WALNUT_00011195, WALNUT_00020881, WALNUT_00023290, WALNUT_00004966, WALNUT_00012138, WALNUT_00011892, WALNUT_00006991, WALNUT_00016577, WALNUT_00024372, WALNUT_00001943,
WALNUT_00004359, WALNUT_00018541, WALNUT_00030427, WALNUT_00000471, WALNUT_00014850, WALNUT_00008867, WALNUT_00029913, WALNUT_00000116, WALNUT_00011662, WALNUT_00022321, WALNUT_00019038, WALNUT_00015034, WALNUT_00029512, WALNUT_00023927, WALNUT_00014024, WALNUT_00015222, WALNUT_00031478, WALNUT_00019479, WALNUT_00014668, WALNUT_00013094, WALNUT_00000813, WALNUT_00012457, WALNUT_00014569, WALNUT_00017246, WALNUT_00019678,
WALNUT_00004077, WALNUT_00020634, WALNUT_00000247, WALNUT_00028219, WALNUT_00020559, WALNUT_00015320, WALNUT_00027903, WALNUT_00004778, WALNUT_00014566, WALNUT_00018889, WALNUT_00028762, WALNUT_00021892, WALNUT_00008214, WALNUT_00004949, WALNUT_00020764, WALNUT_00005076, WALNUT_00031523, WALNUT_00004962, WALNUT_00017740, WALNUT_00026076, WALNUT_00026756, WALNUT_00001627, WALNUT_00025800, WALNUT_00011785, WALNUT_00004597,
WALNUT_00018371, WALNUT_00031729, WALNUT_00013431, WALNUT_00004006, WALNUT_00011845, WALNUT_00009742, WALNUT_00012850, WALNUT_00001523, WALNUT_00015393, WALNUT_00022251, WALNUT_00027146, WALNUT_00001724, WALNUT_00029547, WALNUT_00027932, WALNUT_00031173, WALNUT_00014234, WALNUT_00025037, WALNUT_00002144, WALNUT_00026083, WALNUT_00007859, WALNUT_00021592, WALNUT_00028605, WALNUT_00022276, WALNUT_00001940, WALNUT_00026632,
WALNUT_00001844, WALNUT_00026511, WALNUT_00015815, WALNUT_00016630, WALNUT_00011928, WALNUT_00020181, WALNUT_00024836, WALNUT_00008997, WALNUT_00005503, WALNUT_00005821, WALNUT_00005722, WALNUT_00021258, WALNUT_00009372, WALNUT_00026978, WALNUT_00022348, WALNUT_00016643, WALNUT_00002157, WALNUT_00023341, WALNUT_00028235, WALNUT_00021244, WALNUT_00021604, WALNUT_00025194, WALNUT_00023008, WALNUT_00025483, WALNUT_00027018,
WALNUT_00013481, WALNUT_00012935, WALNUT_00016551, WALNUT_00000961, WALNUT_00004879, WALNUT_00007782, WALNUT_00031781, WALNUT_00021339, WALNUT_00019635, WALNUT_00011699, WALNUT_00002771, WALNUT_00014156, WALNUT_00020918, WALNUT_00029097, WALNUT_00024430, WALNUT_00006503, WALNUT_00003937, WALNUT_00008588, WALNUT_00000991, WALNUT_00022179, WALNUT_00010056, WALNUT_00010504, WALNUT_00015239, WALNUT_00021701, WALNUT_00027602,
WALNUT_00007772, WALNUT_00021282, WALNUT_00030872, WALNUT_00005208, WALNUT_00013396, WALNUT_00015457, WALNUT_00012916, WALNUT_00029901, WALNUT_00013844, WALNUT_00007285, WALNUT_00011560, WALNUT_00015796, WALNUT_00004620, WALNUT_00018530, WALNUT_00002953, WALNUT_00011670, WALNUT_00008187, WALNUT_00006940, WALNUT_00015572, WALNUT_00006938, WALNUT_00018107, WALNUT_00013307, WALNUT_00008532, WALNUT_00003133, WALNUT_00012637,
WALNUT_00008013, WALNUT_00031448, WALNUT_00004025, WALNUT_00004307, WALNUT_00005032, WALNUT_00012484, WALNUT_00013332, WALNUT_00026826, WALNUT_00009868, WALNUT_00018064, WALNUT_00012364, WALNUT_00026186, WALNUT_00001860, WALNUT_00019442, WALNUT_00008151, WALNUT_00000330, WALNUT_00002126, WALNUT_00023343, WALNUT_00016336, WALNUT_00010643, WALNUT_00019572, WALNUT_00023144, WALNUT_00004604, WALNUT_00009226, WALNUT_00029143,
WALNUT_00004631, WALNUT_00028997, WALNUT_00029511, WALNUT_00029590, WALNUT_00022006, WALNUT_00020580, WALNUT_00025027, WALNUT_00020570, WALNUT_00005093, WALNUT_00026635, WALNUT_00023208, WALNUT_00018592, WALNUT_00029802, WALNUT_00025517, WALNUT_00018584, WALNUT_00011145, WALNUT_00020000, WALNUT_00023046, WALNUT_00029543, WALNUT_00006972, WALNUT_00006187, WALNUT_00003227, WALNUT_00001567, WALNUT_00004196, WALNUT_00025055,
WALNUT_00009194, WALNUT_00006915, WALNUT_00020140, WALNUT_00004105, WALNUT_00012849, WALNUT_00019233, WALNUT_00000579, WALNUT_00017396, WALNUT_00016151, WALNUT_00025887, WALNUT_00005850, WALNUT_00027334, WALNUT_00020274, WALNUT_00001720, WALNUT_00001534, WALNUT_00030147, WALNUT_00030841, WALNUT_00005569, WALNUT_00020112, WALNUT_00028862, WALNUT_00004346, WALNUT_00012151, WALNUT_00027969, WALNUT_00012455, WALNUT_00016512,
WALNUT_00008148, WALNUT_00014904, WALNUT_00020008, WALNUT_00003367, WALNUT_00009674, WALNUT_00022722, WALNUT_00000230, WALNUT_00004467, WALNUT_00021669, WALNUT_00024454, WALNUT_00015482, WALNUT_00001973, WALNUT_00016673, WALNUT_00004402, WALNUT_00009544, WALNUT_00025867, WALNUT_00013955, WALNUT_00030159, WALNUT_00002944, WALNUT_00022815, WALNUT_00012807, WALNUT_00014598, WALNUT_00027251, WALNUT_00011510, WALNUT_00005892,
WALNUT_00025358, WALNUT_00011805, WALNUT_00008463, WALNUT_00031731, WALNUT_00017297, WALNUT_00029862, WALNUT_00008112, WALNUT_00029656, WALNUT_00005365, WALNUT_00018903, WALNUT_00008839, WALNUT_00020822, WALNUT_00024389, WALNUT_00025915, WALNUT_00016343, WALNUT_00027729, WALNUT_00022332, WALNUT_00001581, WALNUT_00024559, WALNUT_00012232, WALNUT_00027416, WALNUT_00013478, WALNUT_00027477, WALNUT_00019058, WALNUT_00017700,
WALNUT_00006945, WALNUT_00007194, WALNUT_00029410, WALNUT_00012382, WALNUT_00024079, WALNUT_00012828, WALNUT_00001247, WALNUT_00018920, WALNUT_00018848, WALNUT_00006572, WALNUT_00024613, WALNUT_00002795, WALNUT_00003690, WALNUT_00014767, WALNUT_00007888, WALNUT_00022927, WALNUT_00027901, WALNUT_00022279, WALNUT_00008068, WALNUT_00026440, WALNUT_00006294, WALNUT_00026470, WALNUT_00014504, WALNUT_00025764, WALNUT_00024097,
WALNUT_00022690, WALNUT_00013221, WALNUT_00023924, WALNUT_00001189, WALNUT_00008500, WALNUT_00006609, WALNUT_00009016, WALNUT_00026260, WALNUT_00011075, WALNUT_00026295, WALNUT_00031612, WALNUT_00005319, WALNUT_00011345, WALNUT_00003209, WALNUT_00027233, WALNUT_00015152, WALNUT_00020087, WALNUT_00024580, WALNUT_00004830, WALNUT_00004023, WALNUT_00005615, WALNUT_00020972, WALNUT_00016872, WALNUT_00019176, WALNUT_00028410,
WALNUT_00011563, WALNUT_00007294, WALNUT_00024409, WALNUT_00027743, WALNUT_00009483, WALNUT_00007740, WALNUT_00017678, WALNUT_00012824, WALNUT_00028095, WALNUT_00013659, WALNUT_00021086, WALNUT_00015573, WALNUT_00000940, WALNUT_00024818, WALNUT_00021585, WALNUT_00020862, WALNUT_00024322, WALNUT_00004328, WALNUT_00000118, WALNUT_00032046, WALNUT_00000959, WALNUT_00025003, WALNUT_00015884, WALNUT_00025219, WALNUT_00014898,
WALNUT_00014823, WALNUT_00011624, WALNUT_00008633, WALNUT_00026286, WALNUT_00017547, WALNUT_00021054, WALNUT_00028263, WALNUT_00028024, WALNUT_00028656, WALNUT_00001158, WALNUT_00013900, WALNUT_00025478, WALNUT_00018156, WALNUT_00012779, WALNUT_00016951, WALNUT_00010132, WALNUT_00012064, WALNUT_00011173, WALNUT_00019030, WALNUT_00026829, WALNUT_00019703, WALNUT_00017505, WALNUT_00014562, WALNUT_00001614, WALNUT_00027822,
WALNUT_00000712, WALNUT_00024229, WALNUT_00030093, WALNUT_00002579, WALNUT_00007266, WALNUT_00023566, WALNUT_00026330, WALNUT_00003514, WALNUT_00000175, WALNUT_00020186, WALNUT_00031399, WALNUT_00013828, WALNUT_00012780, WALNUT_00024249, WALNUT_00021347, WALNUT_00005620, WALNUT_00013047, WALNUT_00009001, WALNUT_00023914, WALNUT_00010512, WALNUT_00008122, WALNUT_00023502, WALNUT_00009074, WALNUT_00012788, WALNUT_00003373,
WALNUT_00000819, WALNUT_00010971, WALNUT_00027829, WALNUT_00004022, WALNUT_00018843, WALNUT_00014176, WALNUT_00017658, WALNUT_00031466, WALNUT_00022114, WALNUT_00018038, WALNUT_00020225, WALNUT_00002479, WALNUT_00001384, WALNUT_00002054, WALNUT_00022377, WALNUT_00006977, WALNUT_00006869, WALNUT_00017343, WALNUT_00015395, WALNUT_00022994, WALNUT_00021825, WALNUT_00010598, WALNUT_00009249, WALNUT_00018243, WALNUT_00020027,
WALNUT_00025191, WALNUT_00030012, WALNUT_00005006, WALNUT_00003431, WALNUT_00018993, WALNUT_00028773, WALNUT_00006611, WALNUT_00007701, WALNUT_00032344, WALNUT_00001451, WALNUT_00003769, WALNUT_00011522, WALNUT_00015737, WALNUT_00030745, WALNUT_00031227, WALNUT_00007242, WALNUT_00005332, WALNUT_00013397, WALNUT_00027797, WALNUT_00024975, WALNUT_00001465, WALNUT_00011912, WALNUT_00003261, WALNUT_00000297, WALNUT_00006694,
WALNUT_00010348, WALNUT_00009802, WALNUT_00028424, WALNUT_00029936, WALNUT_00006593, WALNUT_00006027, WALNUT_00012747, WALNUT_00021023, WALNUT_00013276, WALNUT_00029156, WALNUT_00003742, WALNUT_00016517, WALNUT_00011391, WALNUT_00030718, WALNUT_00009432, WALNUT_00002892, WALNUT_00011723, WALNUT_00017685, WALNUT_00028015, WALNUT_00003862, WALNUT_00015308, WALNUT_00016050, WALNUT_00001556, WALNUT_00018125, WALNUT_00012173,
WALNUT_00023528, WALNUT_00013759, WALNUT_00008809, WALNUT_00026536, WALNUT_00013112, WALNUT_00013533, WALNUT_00026634, WALNUT_00019175, WALNUT_00011304, WALNUT_00028532, WALNUT_00021218, WALNUT_00009744, WALNUT_00001278, WALNUT_00008120, WALNUT_00011583, WALNUT_00006035, WALNUT_00021595, WALNUT_00001333, WALNUT_00025739, WALNUT_00025875, WALNUT_00014437, WALNUT_00007093, WALNUT_00016532, WALNUT_00011717, WALNUT_00025004,
WALNUT_00024840, WALNUT_00001513, WALNUT_00012177, WALNUT_00012809, WALNUT_00018490, WALNUT_00007254, WALNUT_00019991, WALNUT_00023301, WALNUT_00027042, WALNUT_00005071, WALNUT_00015779, WALNUT_00009285, WALNUT_00025944, WALNUT_00023224, WALNUT_00023749, WALNUT_00019223, WALNUT_00024699, WALNUT_00025945, WALNUT_00011671, WALNUT_00000853, WALNUT_00013315, WALNUT_00015921, WALNUT_00023725, WALNUT_00004900, WALNUT_00025600,
WALNUT_00010447, WALNUT_00026661, WALNUT_00020781, WALNUT_00010379, WALNUT_00027599, WALNUT_00021656, WALNUT_00002829, WALNUT_00020400, WALNUT_00003333, WALNUT_00029133, WALNUT_00013464, WALNUT_00023673, WALNUT_00005572, WALNUT_00016123, WALNUT_00017835, WALNUT_00017517, WALNUT_00015525, WALNUT_00021214, WALNUT_00011137, WALNUT_00007737, WALNUT_00002983, WALNUT_00016493, WALNUT_00008862, WALNUT_00001296, WALNUT_00029265,
WALNUT_00026609, WALNUT_00007890, WALNUT_00004470, WALNUT_00012968, WALNUT_00010073, WALNUT_00010861, WALNUT_00028463, WALNUT_00000376, WALNUT_00002685, WALNUT_00014818, WALNUT_00000112, WALNUT_00023431, WALNUT_00019399, WALNUT_00008959, WALNUT_00011759, WALNUT_00013923, WALNUT_00014076, WALNUT_00016766, WALNUT_00001732, WALNUT_00010288, WALNUT_00020245, WALNUT_00021881, WALNUT_00018101, WALNUT_00016011, WALNUT_00018573,
WALNUT_00014028, WALNUT_00012942, WALNUT_00020838, WALNUT_00017882, WALNUT_00017952, WALNUT_00027144, WALNUT_00018571, WALNUT_00004886, WALNUT_00011356, WALNUT_00004772, WALNUT_00026820, WALNUT_00003610, WALNUT_00000533, WALNUT_00015994, WALNUT_00001445, WALNUT_00017642, WALNUT_00023216, WALNUT_00010036, WALNUT_00007586, WALNUT_00023607, WALNUT_00030710, WALNUT_00014706, WALNUT_00016599, WALNUT_00010126, WALNUT_00013595,
WALNUT_00028203, WALNUT_00021266, WALNUT_00007877, WALNUT_00000069, WALNUT_00020392, WALNUT_00021127, WALNUT_00019770, WALNUT_00009763, WALNUT_00007418, WALNUT_00021906, WALNUT_00025963, WALNUT_00009871, WALNUT_00006257, WALNUT_00017105, WALNUT_00001019, WALNUT_00022012, WALNUT_00014091, WALNUT_00008366, WALNUT_00002190, WALNUT_00006274, WALNUT_00014636, WALNUT_00007003, WALNUT_00008492, WALNUT_00017879, WALNUT_00025931,
WALNUT_00024197, WALNUT_00007428, WALNUT_00001242, WALNUT_00011381, WALNUT_00012811, WALNUT_00022606, WALNUT_00017071, WALNUT_00006265, WALNUT_00010688, WALNUT_00009449, WALNUT_00024800, WALNUT_00024814, WALNUT_00011226, WALNUT_00028418, WALNUT_00000244, WALNUT_00029366, WALNUT_00010554, WALNUT_00029454, WALNUT_00025382, WALNUT_00012384, WALNUT_00003236, WALNUT_00018247, WALNUT_00005204, WALNUT_00032153, WALNUT_00012034,
WALNUT_00026398, WALNUT_00003883, WALNUT_00028126, WALNUT_00007035, WALNUT_00005275, WALNUT_00008807, WALNUT_00021058, WALNUT_00004958, WALNUT_00026069, WALNUT_00016149, WALNUT_00001177, WALNUT_00021767, WALNUT_00006999, WALNUT_00029285, WALNUT_00009766, WALNUT_00024739, WALNUT_00008908, WALNUT_00011724, WALNUT_00020716, WALNUT_00022013, WALNUT_00011105, WALNUT_00017931, WALNUT_00021868, WALNUT_00007546, WALNUT_00014417,
WALNUT_00024595, WALNUT_00021382, WALNUT_00013449, WALNUT_00011416, WALNUT_00014943, WALNUT_00000684, WALNUT_00019816, WALNUT_00010093, WALNUT_00021898, WALNUT_00014630, WALNUT_00005676, WALNUT_00010584, WALNUT_00004669, WALNUT_00030667, WALNUT_00010018, WALNUT_00024238, WALNUT_00009244, WALNUT_00009738, WALNUT_00021765, WALNUT_00031074, WALNUT_00022983, WALNUT_00014295, WALNUT_00014131, WALNUT_00027831, WALNUT_00006974,
WALNUT_00014798, WALNUT_00014996, WALNUT_00000365, WALNUT_00019042, WALNUT_00029490, WALNUT_00024137, WALNUT_00018277, WALNUT_00006013, WALNUT_00003737, WALNUT_00010440, WALNUT_00015207, WALNUT_00005035, WALNUT_00005976, WALNUT_00011528, WALNUT_00009994, WALNUT_00016367, WALNUT_00006995, WALNUT_00022944, WALNUT_00011000, WALNUT_00024343, WALNUT_00026091, WALNUT_00007172, WALNUT_00010596, WALNUT_00020382, WALNUT_00029899,
WALNUT_00018798, WALNUT_00007874, WALNUT_00026045, WALNUT_00013735, WALNUT_00015569, WALNUT_00026008, WALNUT_00007191, WALNUT_00022460, WALNUT_00000948, WALNUT_00017630, WALNUT_00027127, WALNUT_00000012, WALNUT_00016813, WALNUT_00006259, WALNUT_00024253, WALNUT_00024899, WALNUT_00029088, WALNUT_00000984, WALNUT_00011388, WALNUT_00013383, WALNUT_00021955, WALNUT_00008493, WALNUT_00025087, WALNUT_00031078, WALNUT_00030573,
WALNUT_00012585, WALNUT_00012635, WALNUT_00014237, WALNUT_00010141, WALNUT_00025702, WALNUT_00004293, WALNUT_00023255, WALNUT_00017315, WALNUT_00019168, WALNUT_00012071, WALNUT_00005649, WALNUT_00024495, WALNUT_00025481, WALNUT_00030609, WALNUT_00014819, WALNUT_00029993, WALNUT_00006084, WALNUT_00011143, WALNUT_00007036, WALNUT_00002677, WALNUT_00031196, WALNUT_00024598, WALNUT_00019049, WALNUT_00007230, WALNUT_00003272,
WALNUT_00003996, WALNUT_00005290, WALNUT_00027772, WALNUT_00011656, WALNUT_00012570, WALNUT_00026730, WALNUT_00004544, WALNUT_00024160, WALNUT_00009446, WALNUT_00003215, WALNUT_00018833, WALNUT_00011980, WALNUT_00003733, WALNUT_00007666, WALNUT_00017485, WALNUT_00023469, WALNUT_00020039, WALNUT_00005325, WALNUT_00010294, WALNUT_00029463, WALNUT_00028345, WALNUT_00020671, WALNUT_00027852, WALNUT_00000306, WALNUT_00011294,
WALNUT_00009056, WALNUT_00024065, WALNUT_00000269, WALNUT_00019319, WALNUT_00013963, WALNUT_00029106, WALNUT_00029915, WALNUT_00025202, WALNUT_00001553, WALNUT_00015811, WALNUT_00009673, WALNUT_00024302, WALNUT_00021916, WALNUT_00014464, WALNUT_00016052, WALNUT_00020549, WALNUT_00026548, WALNUT_00009545, WALNUT_00014142, WALNUT_00015553, WALNUT_00026577, WALNUT_00031230, WALNUT_00004621, WALNUT_00012226, WALNUT_00000002,
WALNUT_00018016, WALNUT_00001159, WALNUT_00019082, WALNUT_00005496, WALNUT_00012407, WALNUT_00029735, WALNUT_00030077, WALNUT_00007685, WALNUT_00001172, WALNUT_00019197, WALNUT_00003740, WALNUT_00023544, WALNUT_00007298, WALNUT_00011020, WALNUT_00030170, WALNUT_00028193, WALNUT_00010064, WALNUT_00001385, WALNUT_00020611, WALNUT_00032161, WALNUT_00024935, WALNUT_00008009, WALNUT_00012007, WALNUT_00019500, WALNUT_00010737,
WALNUT_00004908, WALNUT_00015021, WALNUT_00000614, WALNUT_00008256, WALNUT_00021090, WALNUT_00029388, WALNUT_00009008, WALNUT_00010616, WALNUT_00029806, WALNUT_00015214, WALNUT_00028482, WALNUT_00018515, WALNUT_00022405, WALNUT_00013966, WALNUT_00030258, WALNUT_00008079, WALNUT_00002694, WALNUT_00015198, WALNUT_00018191, WALNUT_00026350, WALNUT_00019192, WALNUT_00018352, WALNUT_00024649, WALNUT_00010951, WALNUT_00008677,
WALNUT_00031680, WALNUT_00016234, WALNUT_00022269, WALNUT_00011970, WALNUT_00018797, WALNUT_00023901, WALNUT_00029391, WALNUT_00027160, WALNUT_00012281, WALNUT_00027188, WALNUT_00023995, WALNUT_00029469, WALNUT_00008905, WALNUT_00009329, WALNUT_00014848, WALNUT_00014053, WALNUT_00030370, WALNUT_00025208, WALNUT_00008096, WALNUT_00030940, WALNUT_00022586, WALNUT_00005002, WALNUT_00012428, WALNUT_00024544, WALNUT_00013981,
WALNUT_00003500, WALNUT_00003317, WALNUT_00010991, WALNUT_00030891, WALNUT_00004113, WALNUT_00025066, WALNUT_00006064, WALNUT_00025453, WALNUT_00024219, WALNUT_00010127, WALNUT_00025031, WALNUT_00005586, WALNUT_00000483, WALNUT_00000291, WALNUT_00023997, WALNUT_00010624, WALNUT_00026839, WALNUT_00011890, WALNUT_00009379, WALNUT_00021448, WALNUT_00007506, WALNUT_00010882, WALNUT_00016349, WALNUT_00016559, WALNUT_00028495,
WALNUT_00027053, WALNUT_00007582, WALNUT_00000150, WALNUT_00028250, WALNUT_00015324, WALNUT_00022647, WALNUT_00009510, WALNUT_00000071, WALNUT_00005720, WALNUT_00017414, WALNUT_00024456, WALNUT_00008954, WALNUT_00027248, WALNUT_00018661, WALNUT_00013813, WALNUT_00001464, WALNUT_00001598, WALNUT_00005402, WALNUT_00002462, WALNUT_00004274, WALNUT_00004795, WALNUT_00011631, WALNUT_00031847, WALNUT_00008334, WALNUT_00019121,
WALNUT_00015843, WALNUT_00001156, WALNUT_00002937, WALNUT_00004711, WALNUT_00011823, WALNUT_00019055, WALNUT_00017367, WALNUT_00002775, WALNUT_00011088, WALNUT_00008574, WALNUT_00001364, WALNUT_00004053, WALNUT_00007014, WALNUT_00023241, WALNUT_00014653, WALNUT_00015899, WALNUT_00028436, WALNUT_00006544, WALNUT_00017751, WALNUT_00016505, WALNUT_00010282, WALNUT_00019724, WALNUT_00024425, WALNUT_00012898, WALNUT_00004645,
WALNUT_00017995, WALNUT_00012481, WALNUT_00017410, WALNUT_00021615, WALNUT_00007510, WALNUT_00009563, WALNUT_00017669, WALNUT_00003344, WALNUT_00014284, WALNUT_00018852, WALNUT_00022092, WALNUT_00006034, WALNUT_00017251, WALNUT_00007990, WALNUT_00009287, WALNUT_00012294, WALNUT_00018663, WALNUT_00018459, WALNUT_00015146, WALNUT_00019571, WALNUT_00029976, WALNUT_00012615, WALNUT_00010665, WALNUT_00003105, WALNUT_00006751,
WALNUT_00020672, WALNUT_00005301, WALNUT_00006362, WALNUT_00021155, WALNUT_00012862, WALNUT_00015261, WALNUT_00028777, WALNUT_00004375, WALNUT_00006826, WALNUT_00026034, WALNUT_00004831, WALNUT_00016724, WALNUT_00024784, WALNUT_00030349, WALNUT_00028840, WALNUT_00020816, WALNUT_00017904, WALNUT_00006560, WALNUT_00000373, WALNUT_00010600, WALNUT_00002711, WALNUT_00004234, WALNUT_00011319, WALNUT_00011484, WALNUT_00010930,
WALNUT_00020178, WALNUT_00012332, WALNUT_00006661, WALNUT_00024831, WALNUT_00006532, WALNUT_00009538, WALNUT_00001987, WALNUT_00009593, WALNUT_00007997, WALNUT_00015537, WALNUT_00025769, WALNUT_00032431, WALNUT_00000056, WALNUT_00029945, WALNUT_00018169, WALNUT_00026723, WALNUT_00031795, WALNUT_00009832, WALNUT_00007957, WALNUT_00023802, WALNUT_00007140, WALNUT_00026844, WALNUT_00008389, WALNUT_00007955, WALNUT_00024731,
WALNUT_00002414, WALNUT_00015024, WALNUT_00007118, WALNUT_00017454, WALNUT_00016352, WALNUT_00020437, WALNUT_00013924, WALNUT_00002234, WALNUT_00016166, WALNUT_00014154, WALNUT_00027832, WALNUT_00005166, WALNUT_00006748, WALNUT_00004892, WALNUT_00001343, WALNUT_00031749, WALNUT_00005795, WALNUT_00003436, WALNUT_00005534, WALNUT_00029701, WALNUT_00016533, WALNUT_00000781, WALNUT_00012063, WALNUT_00017698, WALNUT_00011346,
WALNUT_00003806, WALNUT_00009356, WALNUT_00011204, WALNUT_00019338, WALNUT_00005399, WALNUT_00021376, WALNUT_00010979, WALNUT_00020745, WALNUT_00017838, WALNUT_00006253, WALNUT_00005563, WALNUT_00030647, WALNUT_00001456, WALNUT_00014881, WALNUT_00012230, WALNUT_00011966, WALNUT_00008879, WALNUT_00026188, WALNUT_00001001, WALNUT_00014012, WALNUT_00013688, WALNUT_00005447, WALNUT_00022334, WALNUT_00010834, WALNUT_00012497,
WALNUT_00023292, WALNUT_00017724, WALNUT_00013974, WALNUT_00022609, WALNUT_00000092, WALNUT_00000737, WALNUT_00022696, WALNUT_00006744, WALNUT_00017889, WALNUT_00021802, WALNUT_00009623, WALNUT_00001240, WALNUT_00024482, WALNUT_00027196, WALNUT_00029770, WALNUT_00021759, WALNUT_00029724, WALNUT_00019029, WALNUT_00007034, WALNUT_00003002, WALNUT_00004537, WALNUT_00004020, WALNUT_00029462, WALNUT_00028096, WALNUT_00004067,
WALNUT_00004821, WALNUT_00014395, WALNUT_00030534, WALNUT_00031211, WALNUT_00027150, WALNUT_00006942, WALNUT_00024787, WALNUT_00020237, WALNUT_00007477, WALNUT_00023511, WALNUT_00026866, WALNUT_00006564, WALNUT_00011788, WALNUT_00005767, WALNUT_00002451, WALNUT_00022454, WALNUT_00010732, WALNUT_00016443, WALNUT_00005677, WALNUT_00019406, WALNUT_00015728, WALNUT_00001691, WALNUT_00016876, WALNUT_00030743, WALNUT_00000581,
WALNUT_00001260, WALNUT_00007347, WALNUT_00001122, WALNUT_00027295, WALNUT_00025448, WALNUT_00026763, WALNUT_00014643, WALNUT_00019181, WALNUT_00022941, WALNUT_00030828, WALNUT_00006000, WALNUT_00015411, WALNUT_00011545, WALNUT_00028080, WALNUT_00009949, WALNUT_00001141, WALNUT_00018538, WALNUT_00000231, WALNUT_00007332, WALNUT_00009564, WALNUT_00021150, WALNUT_00030689, WALNUT_00016216, WALNUT_00011790, WALNUT_00007290,
WALNUT_00011287, WALNUT_00008616, WALNUT_00001769, WALNUT_00032310, WALNUT_00001489, WALNUT_00025799, WALNUT_00014814, WALNUT_00006674, WALNUT_00001284, WALNUT_00022627, WALNUT_00020626, WALNUT_00014509, WALNUT_00008779, WALNUT_00014936, WALNUT_00006905, WALNUT_00025046, WALNUT_00016693, WALNUT_00017693, WALNUT_00022333, WALNUT_00014804, WALNUT_00003430, WALNUT_00017019, WALNUT_00010683, WALNUT_00013322, WALNUT_00009595,
WALNUT_00008321, WALNUT_00026806, WALNUT_00016205, WALNUT_00029078, WALNUT_00024679, WALNUT_00017188, WALNUT_00013493, WALNUT_00020367, WALNUT_00026253, WALNUT_00016671, WALNUT_00010260, WALNUT_00003201, WALNUT_00026319, WALNUT_00005981, WALNUT_00032237, WALNUT_00013482, WALNUT_00022386, WALNUT_00023267, WALNUT_00019715, WALNUT_00016034, WALNUT_00007951, WALNUT_00012062, WALNUT_00005535, WALNUT_00024420, WALNUT_00025493,
WALNUT_00020450

Regulon: WALNUT_00016353 targets
